DNA replication in Phorcysia thermohydrogeniphila

Class: Genetic information processing. Proteins placed by automatic annotation (unreviewed entries).

Member: ribonucleoside-diphosphate reductase (EC 1.17.4.1). Genes: CLV27_0647 (A0A4R1GEJ2), CLV27_0646 (A0A4R1GEJ5)
  a 2'-deoxyribonucleoside 5'-diphosphate + [thioredoxin]-disulfide + H2O = a ribonucleoside 5'-diphosphate + [thioredoxin]-dithiol [RHEA:23252]
